EMBL GEMs Actinomadura rifamycini DSM 43936: Glycine, serine and threonine metabolism
Organism: Actinomadura rifamycini DSM 43936
4 reactions and 5 genes.
The model file names no subsystems; reactions are grouped by the subsystem or pathway that their identifiers have in BiGG, VMH, KEGG or MetaCyc, so a group may be only a fragment of its pathway.

- Betaine aldehyde + H2O + Nicotinamide adenine dinucleotide => Glycine betaine + 2 H+ + Nicotinamide adenine dinucleotide - reduced in the cytosol. Betaine-aldehyde dehydrogenase (EC 1.2.1.8), encoded by WP_026403005.1 or WP_034521850.1.
- Hydrogen sulfide + L-Serine => L-Cysteine + H2O in the cytosol. L-cysteine (EC 4.2.1.22), encoded by WP_026400354.1.
- Glycine + H+ + Lipoylprotein => CO2 + S Aminomethyldihydrolipoylprotein in the cytosol. Glycine-cleavage complex (EC 1.4.4.2), encoded by WP_026406112.1.
- L-Serine => H+ + Pyruvate + Ammonia in the cytosol. SER AL (EC 4.3.1.19), encoded by WP_026400392.1.

Genes: WP_026403005.1, WP_034521850.1, WP_026400354.1, WP_026406112.1, WP_026400392.1